L-valine degradation in Luteococcus japonicus LSP_Lj1

Class: Amino-acid degradation. Proteins placed by automatic annotation (unreviewed entries).

Member: 3-hydroxyisobutyrate dehydrogenase (EC 1.1.1.31). Genes: FM114_05355 (A0A1R4J3P4)
  3-hydroxy-2-methylpropanoate + NAD(+) = 2-methyl-3-oxopropanoate + NADH + H(+) [RHEA:17681]
